Sulfur metabolism - Sphingomonas suaedae
KEGG pathway ssua00920
Organism: Sphingomonas suaedae (Prokaryotes > Bacteria > Alphaproteobacteria > Sphingomonas)
The steps and any description are KEGG's general ones. This genome's genes are matched to them by orthology.
Class: Metabolism > Energy metabolism

Sulfur is an essential element for life and the metabolism of organic sulfur compounds plays an important role in the global sulfur cycle. Sulfur occurs in various oxidation states ranging from +6 in sulfate to -2 in sulfide (H2S). Sulfate reduction can occur in both an energy consuming assimilatory pathway and an energy producing dissimilatory pathway. The assimilatory pathway, which is found in a wide range of organisms, produces reduced sulfur compounds for the biosynthesis of S-containing amino acids and does not lead to direct excretion of sulfide. In the dissimilatory pathway, which is restricted to obligatory anaerobic bacterial and archaeal lineages, sulfate (or sulfur) is the terminal electron acceptor of the respiratory chain producing large quantities of inorganic sulfide. Both pathways start from the activation of sulfate by reaction with ATP to form adenylyl sulfate (APS). In the assimilatory pathway APS is converted to 3'-phosphoadenylyl sulfate (PAPS) and then reduced to sulfite, and sulfite is further reduced to sulfide by the assimilatory sulfite reductase. In the dissimilatory pathway APS is directly reduced to sulfite, and sulfite is further reduced to sulfide by the dissimilatory sulfite reductase. The capacity for oxidation of sulfur is quite widespread among bacteria and archaea, comprising phototrophs and chemolithoautotrophs. The SOX (sulfur-oxidation) system is a well-known sulfur oxidation pathway and is found in both photosynthetic and non-photosynthetic sulfur-oxidizing bacteria. Green sulfur bacteria and purple sulfur bacteria carry out anoxygenic photosynthesis with reduced sulfur compounds such as sulfide and elemental sulfur, as well as thiosulfate (in some species with the SOX system), as the electron donor for photoautotrophic growth. In some chemolithoautotrophic sulfur oxidizers (such as Thiobacillus denitrificans), it has been suggested that dissimilatory sulfur reduction enzymes operate in the reverse direction, forming a sulfur oxidation pathway from sulfite to APS and then to sulfate.

## Cysteine biosynthesis, serine => cysteine (module M00021, complete in this genome)
1) L-Serine => O-Acetyl-L-serine. L-Serine + Acetyl-CoA <=> O-Acetyl-L-serine + CoA (R00586, EC 2.3.1.30). Catalysed by serine O-acetyltransferase: FPZ54_04800.
2) O-Acetyl-L-serine + Hydrogen sulfide => L-Cysteine. O-Acetyl-L-serine + Hydrogen sulfide <=> L-Cysteine + Acetate (R00897, EC 2.5.1.47). Catalysed by cysteine synthase: cysK (FPZ54_00635), FPZ54_07605.

## Assimilatory sulfate reduction, sulfate => H2S (module M00176, partly present)
1) Sulfate <=> Adenylyl sulfate. ATP + Sulfate <=> Diphosphate + Adenylyl sulfate (R00529, EC 2.7.7.4). Catalysed by bifunctional enzyme CysN/CysC: cysN (FPZ54_16685); sulfate adenylyltransferase subunit 2: cysD (FPZ54_16680).
2) Adenylyl sulfate => 3'-Phosphoadenylyl sulfate. ATP + Adenylyl sulfate <=> ADP + 3'-Phosphoadenylyl sulfate (R00509, EC 2.7.1.25). Catalysed by bifunctional enzyme CysN/CysC: cysN.
3) 3'-Phosphoadenylyl sulfate => Sulfite. Thioredoxin + 3'-Phosphoadenylyl sulfate <=> Thioredoxin disulfide + Sulfite + Adenosine 3',5'-bisphosphate (R02021, EC 1.8.4.8). Catalysed by phosphoadenosine phosphosulfate reductase: FPZ54_11540.
4) Sulfite <=> Hydrogen sulfide. Hydrogen sulfide + 3 NADP+ + 3 H2O <=> Sulfite + 3 NADPH + 3 H+ (R00858, EC 1.8.1.2). Catalysed by sulfite reductase (NADPH) hemoprotein beta-component: FPZ54_11530.

## Dimethylsulfoniopropionate (DMSP) degradation, demethylation pathway, DMSP => methanethiol (module M00990, partly present)
1) S,S-Dimethyl-beta-propiothetin => 3-(Methylthio)propanoate. Reaction R10333. No gene is listed for this step.
2) 3-(Methylthio)propanoate => 3-(Methylthio)propanoyl-CoA. ATP + 3-(Methylthio)propanoate + CoA <=> AMP + Diphosphate + 3-(Methylthio)propanoyl-CoA (R10820, EC 6.2.1.44). Catalysed by 3-(methylthio)propionyl---CoA ligase: FPZ54_17110.
3) 3-(Methylthio)propanoyl-CoA => 3-(Methylthio)acryloyl-CoA. 3-(Methylthio)propanoyl-CoA + Acceptor <=> 3-(Methylthio)acryloyl-CoA + Reduced acceptor (R11130, EC 1.3.99.41). Catalysed by 3-(methylsulfanyl)propanoyl-CoA dehydrogenase: FPZ54_00590, FPZ54_09480.
4) 3-(Methylthio)acryloyl-CoA => Methanethiol + Acetaldehyde. Reaction R10936. No gene is listed for this step.

## Further reactions
3'-Phosphoadenylyl sulfate => Adenylyl sulfate. 3'-Phosphoadenylyl sulfate + H2O <=> Adenylyl sulfate + Orthophosphate (R00508, EC 3.1.3.7). Catalysed by 3'(2'), 5'-bisphosphate nucleotidase: FPZ54_16690.
O-Succinyl-L-homoserine + Hydrogen sulfide => Succinate + L-Homocysteine. O-Succinyl-L-homoserine + Hydrogen sulfide <=> L-Homocysteine + Succinate (R01288, EC 2.5.1.-). Catalysed by O-succinylhomoserine sulfhydrylase: FPZ54_10190.
Hydrogen sulfide => Polysulfide. n Hydrogen sulfide + n Quinone <=> Polysulfide + n Hydroquinone (R10152, EC 1.8.5.4). Catalysed by sulfide:quinone oxidoreductase: FPZ54_15675.
Thiosulfate => Sulfite. Thiosulfate + Cyanide ion <=> Sulfite + Thiocyanate (R01931, EC 2.8.1.1). Catalysed by thiosulfate/3-mercaptopyruvate sulfurtransferase: sseA (FPZ54_18390).
L-Homoserine => O-Succinyl-L-homoserine. Succinyl-CoA + L-Homoserine <=> CoA + O-Succinyl-L-homoserine (R01777, EC 2.3.1.46). Catalysed by homoserine O-acetyltransferase/O-succinyltransferase: FPZ54_15535.
Alkanesulfonate => Sulfite. Alkanesulfonate + Reduced FMN + Oxygen <=> Aldehyde + FMN + Sulfite + H2O (R07210, EC 1.14.14.5). Catalysed by FMN reductase: FPZ54_09240, FPZ54_13160.
Methanesulfonic acid => Sulfite. Methanesulfonic acid + Reduced FMN + Oxygen <=> FMN + Sulfite + H2O + Formaldehyde (R10206, EC 1.14.14.34, 1.14.14.5). Catalysed by FMN reductase: FPZ54_09240, FPZ54_13160.

## Modules complete in this genome
Cysteine biosynthesis, serine => cysteine (M00021)
